MapMan bin: Photosynthesis > photophosphorylation > photosystem II > PS-II complex > component PsbL
Species: Lolium perenne
Database: MapMan bin assignment (PLAZA 5.0)
Identifier: 1.1.1.2.6
Parent bin: Photosynthesis > photophosphorylation > photosystem II > PS-II complex

Genes assigned to this bin (1):
- V3.Lp_chr5_0G9672
